Pathway: beta-Lactam resistance - Caminibacter mediatlanticus
KEGG pathway cmed01501
Organism: Caminibacter mediatlanticus (Prokaryotes > Bacteria > Campylobacterota > Caminibacter)
The steps and any description are KEGG's general ones. This genome's genes are matched to them by orthology.
Class: Human Diseases > Drug resistance: antimicrobial

## Interactions and regulation (reference wiring, genes placed by orthology)
* beta-Lactam antibiotics inhibits FE773_00425 [mrcA], mrdA and FE773_01525 [ftsI].

## Genes
* FE773_00425: PBP1A family penicillin-binding protein [K05366; EC 2.4.99.28, 3.4.16.4]
* mrdA (FE773_06070): penicillin-binding protein 2 [K05515; EC 3.4.16.4]
* FE773_01525: penicillin-binding protein 2 [K03587; EC 3.4.16.4]
